# Arginine and proline metabolism - Lineus longissimus (bootlace worm)
KEGG pathway llon00330
Organism: Lineus longissimus (bootlace worm) (Eukaryotes > Animals > other Protostomes > Ribbon worms)
Derived from the reference map by orthology, which does not show that the pathway is active here.
Class: Metabolism > Amino acid metabolism

Proline metabolism (module M00972, complete in this genome)
1) L-Ornithine <=> L-Glutamate 5-semialdehyde. L-Ornithine + 2-Oxoglutarate <=> L-Glutamate 5-semialdehyde + L-Glutamate (R00667, EC 2.6.1.13). Catalysed by ornithine--oxo-acid transaminase: 135489610.
2) L-Glutamate 5-semialdehyde <=> (S)-1-Pyrroline-5-carboxylate. L-Glutamate 5-semialdehyde <=> (S)-1-Pyrroline-5-carboxylate + H2O (R03314). Non-enzymatic.
3) (S)-1-Pyrroline-5-carboxylate <=> L-Proline. L-Proline + NAD+ <=> (S)-1-Pyrroline-5-carboxylate + NADH + H+ (R01248, EC 1.5.1.2). Catalysed by pyrroline-5-carboxylate reductase: 135503241. Alternatively: L-Proline + NADP+ <=> (S)-1-Pyrroline-5-carboxylate + NADPH + H+ (R01251, EC 1.5.1.2). Catalysed by pyrroline-5-carboxylate reductase: 135503241.
4) L-Proline => (S)-1-Pyrroline-5-carboxylate. L-Proline + Quinone <=> (S)-1-Pyrroline-5-carboxylate + Hydroquinone (R01253, EC 1.5.5.2). Catalysed by proline dehydrogenase: 135482723.

Creatine pathway (module M00047, complete in this genome)
1) L-Arginine <=> Guanidinoacetate. L-Arginine + Glycine <=> L-Ornithine + Guanidinoacetate (R00565, EC 2.1.4.1). Catalysed by glycine amidinotransferase: 135487187, 135498922, 135500263, 135502931.
2) Guanidinoacetate => Creatine. S-Adenosyl-L-methionine + Guanidinoacetate <=> S-Adenosyl-L-homocysteine + Creatine (R01883, EC 2.1.1.2). Catalysed by guanidinoacetate N-methyltransferase: 135498738.
3) Creatine => Phosphocreatine. ATP + Creatine <=> ADP + Phosphocreatine (R01881, EC 2.7.3.2). Catalysed by creatine kinase: 135485129, 135491298, 135494388.
4) Phosphocreatine => Creatinine. Phosphocreatine <=> Creatinine + Orthophosphate (R07420). Non-enzymatic.

Proline biosynthesis, glutamate => proline (module M00015, complete in this genome)
1) L-Glutamate => L-Glutamyl 5-phosphate. ATP + L-Glutamate <=> ADP + L-Glutamyl 5-phosphate (R00239, EC 2.7.2.11). Catalysed by delta-1-pyrroline-5-carboxylate synthetase: 135489855.
2) L-Glutamyl 5-phosphate => L-Glutamate 5-semialdehyde. L-Glutamate 5-semialdehyde + Orthophosphate + NADP+ <=> L-Glutamyl 5-phosphate + NADPH + H+ (R03313, EC 1.2.1.41). Catalysed by delta-1-pyrroline-5-carboxylate synthetase: 135489855.
3) L-Glutamate 5-semialdehyde <=> (S)-1-Pyrroline-5-carboxylate. L-Glutamate 5-semialdehyde <=> (S)-1-Pyrroline-5-carboxylate + H2O (R03314). Non-enzymatic.
4) (S)-1-Pyrroline-5-carboxylate <=> L-Proline. Reaction R01251 (135503241), as in step 3 of module M00972.

Polyamine biosynthesis, arginine => ornithine => putrescine (module M00134, complete in this genome)
1) L-Arginine => L-Ornithine. L-Arginine + H2O <=> L-Ornithine + Urea (R00551, EC 3.5.3.1). Catalysed by arginase: 135484089.
2) L-Ornithine => Putrescine. L-Ornithine <=> Putrescine + CO2 (R00670, EC 4.1.1.17). Catalysed by ornithine decarboxylase: 135483976, 135487030, 135487184, 135487707.

GABA biosynthesis, eukaryotes, putrescine => GABA (module M00135, complete in this genome)
1) Putrescine => N-Acetylputrescine. Reaction R01156. No gene is listed for this step.
2) N-Acetylputrescine => N4-Acetylaminobutanal. N-Acetylputrescine + H2O + Oxygen <=> N4-Acetylaminobutanal + Ammonia + Hydrogen peroxide (R04025, EC 1.4.3.4). Catalysed by monoamine oxidase: 135486065, 135492650, 135495336.
3) N4-Acetylaminobutanal => 4-Acetamidobutanoate. N4-Acetylaminobutanal + NAD+ + H2O <=> 4-Acetamidobutanoate + NADH + H+ (R05050, EC 1.2.1.3). Catalysed by aldehyde dehydrogenase (NAD+): 135482569, 135482854, 135487651, 135495338; aldehyde dehydrogenase family 9 member A1: 135500272; aldehyde dehydrogenase family 7 member A1: 135482481.
4) 4-Acetamidobutanoate => 4-Aminobutanoate. Reaction R01987. No gene is listed for this step.

Polyamine biosynthesis, arginine => agmatine => putrescine => spermidine (module M00133, partly present)
1) L-Arginine => Agmatine. Reaction R00566. No gene is listed for this step.
2) Agmatine => Putrescine. Reaction R01157. No gene is listed for this step.
3) New starting compound: S-Adenosyl-L-methionine => S-Adenosylmethioninamine. S-Adenosyl-L-methionine + H+ <=> S-Adenosylmethioninamine + CO2 (R00178, EC 4.1.1.50). Catalysed by S-adenosylmethionine decarboxylase: 135486343.
4) S-Adenosylmethioninamine + Putrescine => Spermidine. S-Adenosylmethioninamine + Putrescine <=> 5'-Methylthioadenosine + Spermidine (R01920, EC 2.5.1.16). Catalysed by spermidine synthase: 135496692, 135497352.

Further reactions
- L-Glutamate 5-semialdehyde => L-Glutamate. L-Glutamate 5-semialdehyde + NADP+ + H2O <=> L-Glutamate + NADPH + H+ (R13148, EC 1.2.1.88). Catalysed by 1-pyrroline-5-carboxylate dehydrogenase: 135496902.
- L-Arginine => L-Arginine phosphate. ATP + L-Arginine <=> ADP + L-Arginine phosphate (R00554, EC 2.7.3.3). Catalysed by arginine kinase: 135503102.
- L-Arginine => N(omega)-Hydroxyarginine. L-Arginine + Oxygen + NADPH + H+ <=> N(omega)-Hydroxyarginine + NADP+ + H2O (R00558, EC 1.14.13.39). Catalysed by nitric-oxide synthase, brain: 135482991.
- N(omega)-Hydroxyarginine => Nitric oxide. NADPH + 2 N(omega)-Hydroxyarginine + 2 Oxygen + H+ <=> NADP+ + 2 Nitric oxide + 2 L-Citrulline + 2 H2O (R00111, EC 1.14.13.39). Catalysed by nitric-oxide synthase, brain: 135482991.
- 4-Guanidinobutanoate <=> 4-Aminobutanoate. 4-Guanidinobutanoate + H2O <=> 4-Aminobutanoate + Urea (R01990, EC 3.5.3.7). Catalysed by taurocyamine/4-guanidinobutanoate/3-guanidinopropanoate hydrolase: 135496067.
- 4-Aminobutanoate => 4-Guanidinobutanoate. L-Arginine + 4-Aminobutanoate <=> L-Ornithine + 4-Guanidinobutanoate (R01989, EC 2.1.4.1). Catalysed by glycine amidinotransferase: 135487187, 135498922, 135500263, 135502931.
- 4-Aminobutanoate => Homocarnosine. Homocarnosine + H2O <=> 4-Aminobutanoate + L-Histidine (R01992, EC 3.4.13.18). Catalysed by cytosolic nonspecific dipeptidase: 135492742.
- L-Arginine <=> Octopine. Octopine + NAD+ + H2O <=> L-Arginine + Pyruvate + NADH + H+ (R00562, EC 1.5.1.11). Catalysed by D-octopine dehydrogenase: 135484369, 135484371, 135499408.
- Putrescine => 4-Aminobutyraldehyde. Putrescine + Oxygen + H2O <=> 4-Aminobutyraldehyde + Ammonia + Hydrogen peroxide (R01151, EC 1.4.3.22). Catalysed by diamine oxidase: 135501014.
- 4-Aminobutyraldehyde => 4-Aminobutanoate. 4-Aminobutyraldehyde + NADP+ + H2O <=> 4-Aminobutanoate + NADPH + H+ (R01986, EC 1.2.1.3). Catalysed by aldehyde dehydrogenase (NAD+): 135482569, 135482854, 135487651, 135495338; aldehyde dehydrogenase family 9 member A1: 135500272; aldehyde dehydrogenase family 7 member A1: 135482481.
- 4-Aminobutyraldehyde => 4-Aminobutanoate. 4-Aminobutyraldehyde + NAD+ + H2O <=> 4-Aminobutanoate + NADH + H+ (R02549, EC 1.2.1.3). Catalysed by aldehyde dehydrogenase (NAD+): 135482569, 135482854, 135487651, 135495338; aldehyde dehydrogenase family 9 member A1: 135500272; aldehyde dehydrogenase family 7 member A1: 135482481.
- Putrescine => N-Acetylputrescine. Acetyl-CoA + Putrescine <=> CoA + N-Acetylputrescine (R01154, EC 2.3.1.57). Catalysed by diamine N-acetyltransferase: 135494926.
- S-Adenosylmethioninamine + Spermidine => Spermine. S-Adenosylmethioninamine + Spermidine <=> 5'-Methylthioadenosine + Spermine (R02869, EC 2.5.1.22). Catalysed by spermine synthase: 135484462, 135491398, 135500300.
- Creatine => Urea + Sarcosine. Creatine + H2O <=> Sarcosine + Urea (R01566, EC 3.5.3.3). Catalysed by creatinase: 135495941.
- L-Glutamate 5-semialdehyde => L-Glutamate. L-Glutamate 5-semialdehyde + NAD+ + H2O <=> L-Glutamate + NADH + H+ (R00245, EC 1.2.1.88). Catalysed by 1-pyrroline-5-carboxylate dehydrogenase: 135496902.
- (S)-1-Pyrroline-5-carboxylate => L-Glutamate. (S)-1-Pyrroline-5-carboxylate + NAD+ + 2 H2O <=> L-Glutamate + NADH + H+ (R00707, EC 1.2.1.88). Catalysed by 1-pyrroline-5-carboxylate dehydrogenase: 135496902.
- L-Proline => Hydroxyproline. L-Proline + 2-Oxoglutarate + Oxygen <=> Hydroxyproline + Succinate + CO2 (R01252, EC 1.14.11.2). Catalysed by prolyl 4-hydroxylase: 135489580, 135494447, 135495349, 135496911, 135496913, 135499554, 135499784, 135501571.
- Hydroxyproline => L-1-Pyrroline-3-hydroxy-5-carboxylate. Hydroxyproline + Quinone <=> L-1-Pyrroline-3-hydroxy-5-carboxylate + Hydroquinone (R03295, EC 1.5.5.3). Catalysed by hydroxyproline dehydrogenase: 135482803.
- L-1-Pyrroline-3-hydroxy-5-carboxylate => Hydroxyproline. Hydroxyproline + NAD+ <=> L-1-Pyrroline-3-hydroxy-5-carboxylate + NADH + H+ (R03291, EC 1.5.1.2). Catalysed by pyrroline-5-carboxylate reductase: 135503241.
- L-1-Pyrroline-3-hydroxy-5-carboxylate => Hydroxyproline. Hydroxyproline + NADP+ <=> L-1-Pyrroline-3-hydroxy-5-carboxylate + NADPH + H+ (R03293, EC 1.5.1.2). Catalysed by pyrroline-5-carboxylate reductase: 135503241.
- L-4-Hydroxyglutamate semialdehyde => L-erythro-4-Hydroxyglutamate. L-erythro-4-Hydroxyglutamate + NADH + H+ <=> L-4-Hydroxyglutamate semialdehyde + NAD+ + H2O (R05051, EC 1.2.1.88). Catalysed by 1-pyrroline-5-carboxylate dehydrogenase: 135496902.
- L-erythro-4-Hydroxyglutamate => (4R)-4-Hydroxy-2-oxoglutarate. L-erythro-4-Hydroxyglutamate + 2-Oxoglutarate <=> (4R)-4-Hydroxy-2-oxoglutarate + L-Glutamate (R05052, EC 2.6.1.1). Catalysed by aspartate aminotransferase, cytoplasmic: 135489223, 135497942; aspartate aminotransferase, mitochondrial: 135495655.
- (4R)-4-Hydroxy-2-oxoglutarate => Glyoxylate + Pyruvate. (4R)-4-Hydroxy-2-oxoglutarate <=> Pyruvate + Glyoxylate (R00471, EC 4.1.3.16). Catalysed by 4-hydroxy-2-oxoglutarate aldolase: 135489616.
- L-1-Pyrroline-3-hydroxy-5-carboxylate => L-erythro-4-Hydroxyglutamate. L-1-Pyrroline-3-hydroxy-5-carboxylate + NAD+ + 2 H2O <=> L-erythro-4-Hydroxyglutamate + NADH + H+ (R04444, EC 1.2.1.88). Catalysed by 1-pyrroline-5-carboxylate dehydrogenase: 135496902.
- L-1-Pyrroline-3-hydroxy-5-carboxylate => L-erythro-4-Hydroxyglutamate. L-1-Pyrroline-3-hydroxy-5-carboxylate + NADP+ + 2 H2O <=> L-erythro-4-Hydroxyglutamate + NADPH + H+ (R04445, EC 1.2.1.88). Catalysed by 1-pyrroline-5-carboxylate dehydrogenase: 135496902.
- D-Proline => 1-Pyrroline-2-carboxylate. D-Proline + Oxygen <=> 1-Pyrroline-2-carboxylate + Hydrogen peroxide (R02894, EC 1.4.3.3). Catalysed by D-amino-acid oxidase: 135485849.
- Peptide => L-Proline. Peptide + H2O <=> L-Proline + Peptide (R00135, EC 3.4.11.5). Catalysed by proline iminopeptidase: 135500077; cytosol aminopeptidase: 135489834.
- trans-3-Hydroxy-L-proline => 1-Pyrroline-2-carboxylate. trans-3-Hydroxy-L-proline <=> 1-Pyrroline-2-carboxylate + H2O (R04374, EC 4.2.1.77). Catalysed by trans-L-3-hydroxyproline dehydratase: 135484822.

Other genes on the map
- 135491554: probable flavin-containing monoamine oxidase

Modules complete in this genome
- Polyamine biosynthesis, arginine => ornithine => putrescine (M00134)
- GABA biosynthesis, eukaryotes, putrescine => GABA (M00135)
- Creatine pathway (M00047)
- Proline biosynthesis, glutamate => proline (M00015)
- Proline degradation, proline => glutamate (M00970)
- Proline metabolism (M00972)
